Propanoate degradation in Methylophaga sulfidovorans

Class: Organic acid metabolism. Proteins placed by automatic annotation (unreviewed entries).

Member: aconitate hydratase (EC 4.2.1.3); 2-methylisocitrate dehydratase (EC 4.2.1.99). Genes: SAMN04488079_11156 (A0A1I3ZKN3)
  citrate = D-threo-isocitrate [RHEA:10336]
  (2S,3R)-3-hydroxybutane-1,2,3-tricarboxylate = 2-methyl-cis-aconitate + H2O [RHEA:17941]
